Synthesis of DNA

Organism: Drosophila melanogaster
Source: Reactome R-DME-69239; GO: DNA replication (GO:0006260)

Inferred computationally, by protein orthology, from the curated human pathway; names of forms and residue numbers follow that pathway's proteins.

Part of: DNA Replication; S Phase
Child pathways:
- DNA replication initiation (followed by: Switching of origins to a post-replicative state)
- Switching of origins to a post-replicative state (followed by: DNA strand elongation)
- DNA strand elongation

Members (sub-pathways included) (99): APC10, APC4, APC7, CG8142, CG8188, Cdc16, Cdc23, Cdc27, Cdc6, Cdk2, Chrac-14, Cul1, CycA, CycE, DNAlig1, Dna2, Fen1, Gnf1, Mcm2, Mcm3, Mcm5, Mcm6, Mcm7, Orc1, Orc2, Orc3, Orc4, Orc5, Orc6, PCNA, PolA1, PolA2, PolD1, PolD2, PolE1, PolE2, PolE4, Prim1, Prim2, Prosalpha1, Prosalpha2, Prosalpha3, Prosalpha4, Prosalpha4T1, Prosalpha4T2, Prosalpha5, Prosalpha6, Prosalpha7, Prosbeta1, Prosbeta2, Prosbeta3, Prosbeta4, Prosbeta5, Prosbeta7, Psf1, Psf2, Psf3, RPA2, RPA3, RfC3, RfC38, RfC4, Roc1a, RpL40, RpS27A, Rpn1, Rpn11, Rpn12, Rpn13, Rpn2, Rpn3, Rpn5, Rpn6, Rpn7, Rpn8, Rpn9, Rpt1, Rpt2, Rpt3, Rpt4, Rpt5, Rpt6, Skp2, SkpA, Sld5, Ubc2, Ubi-p5E, Ubi-p63E, dpa, dup, eff, fzr, geminin, ida, lmgA, mr, rec, shtd, vih